Organism: Elaeis guineensis
Source: MapMan bin assignment (PLAZA 5.0)

Genes assigned to this bin (3):
- p5.00_sc00002_p0407
- p5.00_sc00016_p0057
- p5.00_sc00053_p0062

MapMan bin: Protein homeostasis > ubiquitin-proteasome system > membrane-associated protein degradation > CDC48-NPL4-UFD1 chaperone complex > component UFD1
Identifier: 19.2.4.1.2
Parent bin: Protein homeostasis > ubiquitin-proteasome system > membrane-associated protein degradation > CDC48-NPL4-UFD1 chaperone complex
